EMBL GEMs Comamonas terrae NBRC 106524: Vitamins and Cofactor Biosynthesis
Organism: Comamonas terrae NBRC 106524
6 reactions and 4 genes.
The model file names no subsystems; reactions are grouped by the subsystem or pathway that their identifiers have in BiGG, VMH, KEGG or MetaCyc, so a group may be only a fragment of its pathway.

- CoA + H2O → 2 H+ + Pantetheine 4'-phosphate + Adenosine 3',5'-bisphosphate in the cytosol. Acyl Carrier Protein Synthase (EC 3.6.1.-), encoded by Cte04_RS04810 [WP_066472897_1].
- 4-Amino-5-hydroxymethyl-2-methylpyrimidine + CTP → 4-Amino-2-methyl-5-phosphomethylpyrimidine + CDP + H+ in the cytosol. Hydroxymethylpyrimidine kinase (CTP), encoded by thiD [WP_066470284_1].
- 4-Amino-5-hydroxymethyl-2-methylpyrimidine + UTP → 4-Amino-2-methyl-5-phosphomethylpyrimidine + H+ + UDP in the cytosol. Hydroxymethylpyrimidine kinase (UTP), encoded by thiD [WP_066470284_1].
- 4-Amino-5-hydroxymethyl-2-methylpyrimidine + GTP → 4-Amino-2-methyl-5-phosphomethylpyrimidine + GDP + H+ in the cytosol. Hydroxymethylpyrimidine kinase (GTP), encoded by thiD [WP_066470284_1].
- 2-C-methyl-D-erythritol 2,4-cyclodiphosphate + H+ + Ferredoxin (reduced form 4:2) → 1-hydroxy-2-methyl-2-(E)-butenyl 4-diphosphate + H2O + Ferredoxin (oxidized form 4:2) in the cytosol. 2C-methyl-D-erythritol 2,4 cyclodiphosphate dehydratase, encoded by ispG [WP_066471504_1].
- D-4'-Phosphopantothenate + CTP + L-Cysteine → N-((R)-4-Phosphopantothenoyl)-L-cysteine + CDP + H+ + Phosphate in the cytosol. Phosphopantothenate-cysteine ligase (EC 6.3.2.5), encoded by coaBC [WP_066473883_1].

Genes: Cte04_RS04810, thiD, ispG, coaBC